Organism: Olea europaea
Source: MapMan bin assignment (PLAZA 5.0)

Genes assigned to this bin (4):
Oeu007409.1 Oeu025547.1 Oeu025548.1 Oeu037908.1

MapMan bin: Cytoskeleton organisation > microtubular network > Kinesin microtubule-based motor protein activities > motor protein (Kinesin-U)
Identifier: 20.1.3.13
Parent bin: Cytoskeleton organisation > microtubular network > Kinesin microtubule-based motor protein activities
